Clostridium_sp__KNHs209_SEED_model (LuisSoares/MMinte): Sphingolipid metabolism
Organism: Kineothrix alysoides
3 reactions and 18 genes.
The model file names no subsystems; reactions are grouped by the subsystem or pathway that their identifiers have in BiGG, VMH, KEGG or MetaCyc, so a group may be only a fragment of its pathway.

1. beta-D-Galactosyl-1,4-beta-D-glucosylceramide galactohydrolase, EC 3.2.1.23
   H2O + LacCer <=> Galactose + Glucocerebroside  (cytosol_0)
   Genes: fig|1469948.3.peg.2580 or fig|1469948.3.peg.35 or fig|1469948.3.peg.2249 or fig|1469948.3.peg.3147 or fig|1469948.3.peg.1757 or fig|1469948.3.peg.3444 or fig|1469948.3.peg.1673

2. beta-D-Galactosyl-1,4-beta-D-glucosylceramide galactohydrolase, EC 3.2.1.23
   H2O + LacCer <=> beta D-Galactose + Glucocerebroside  (cytosol_0)
   Genes: fig|1469948.3.peg.2580 or fig|1469948.3.peg.35 or fig|1469948.3.peg.2249 or fig|1469948.3.peg.3147 or fig|1469948.3.peg.1757 or fig|1469948.3.peg.3444 or fig|1469948.3.peg.1673

3. Acylneuraminyl hydrolase, EC 3.2.1.18
   Neu5Ac + Cerebroside <=> H2O + GM4  (cytosol_0)
   Genes: fig|1469948.3.peg.1584 or fig|1469948.3.peg.1079 or fig|1469948.3.peg.4070 or fig|1469948.3.peg.3638 or fig|1469948.3.peg.446 or fig|1469948.3.peg.4067 or fig|1469948.3.peg.4072 or fig|1469948.3.peg.3210 or fig|1469948.3.peg.4069 or fig|1469948.3.peg.2578 or fig|1469948.3.peg.3149